Enzyme classification > EC_1 oxidoreductases > EC_1.14 oxidoreductase acting on paired donor with incorporation or reduction of molecular oxygen
Vaccinium macrocarpon, MapMan bin assignment (PLAZA 5.0)

Identifier: 50.1.13
Parent bin: Enzyme classification > EC_1 oxidoreductases

Genes assigned to this bin (306):
vmacro15042, vmacro08460, vmacro07333, vmacro03119, vmacro13834, vmacro10016, vmacro12903, vmacro23331, vmacro06842, vmacro04514, vmacro23167, vmacro21587, vmacro22716, vmacro21474, vmacro03811, vmacro07331, vmacro13926, vmacro17911, vmacro17904, vmacro08879, vmacro01550, vmacro20624, vmacro11997, vmacro13925, vmacro08984,
vmacro06359, vmacro11125, vmacro13369, vmacro06878, vmacro09365, vmacro06360, vmacro05248, vmacro19328, vmacro23332, vmacro06363, vmacro18453, vmacro22757, vmacro07332, vmacro10482, vmacro02788, vmacro06447, vmacro23181, vmacro04819, vmacro23080, vmacro08461, vmacro01302, vmacro11547, vmacro13377, vmacro23143, vmacro19327,
vmacro22097, vmacro13922, vmacro13372, vmacro14049, vmacro17759, vmacro21465, vmacro23172, vmacro16679, vmacro02878, vmacro23333, vmacro21475, vmacro19019, vmacro00639, vmacro05250, vmacro18451, vmacro03454, vmacro02874, vmacro19285, vmacro04515, vmacro13574, vmacro20754, vmacro18079, vmacro09666, vmacro07449, vmacro08455,
vmacro14847, vmacro14845, vmacro20285, vmacro02875, vmacro02648, vmacro22878, vmacro19018, vmacro06184, vmacro16651, vmacro03625, vmacro13522, vmacro22858, vmacro10344, vmacro23078, vmacro06362, vmacro09298, vmacro07422, vmacro14726, vmacro02880, vmacro01849, vmacro17909, vmacro07447, vmacro08913, vmacro01519, vmacro12042,
vmacro05433, vmacro07791, vmacro22885, vmacro03981, vmacro01300, vmacro06659, vmacro08813, vmacro01303, vmacro11999, vmacro14061, vmacro10856, vmacro00621, vmacro02170, vmacro19409, vmacro19277, vmacro01848, vmacro05251, vmacro01523, vmacro01846, vmacro09833, vmacro02879, vmacro14045, vmacro01954, vmacro08127, vmacro16108,
vmacro07424, vmacro17951, vmacro02646, vmacro13923, vmacro07771, vmacro09664, vmacro08454, vmacro11546, vmacro10483, vmacro22756, vmacro05252, vmacro07782, vmacro18944, vmacro20750, vmacro21573, vmacro06712, vmacro19287, vmacro15818, vmacro05649, vmacro22886, vmacro02168, vmacro21511, vmacro17905, vmacro06843, vmacro20650,
vmacro08464, vmacro13371, vmacro07745, vmacro19286, vmacro22883, vmacro02656, vmacro21669, vmacro14050, vmacro20835, vmacro09252, vmacro20753, vmacro14051, vmacro19470, vmacro13557, vmacro17902, vmacro03470, vmacro17903, vmacro07920, vmacro17910, vmacro14048, vmacro16486, vmacro08462, vmacro22077, vmacro01844, vmacro17600,
vmacro20761, vmacro02171, vmacro19280, vmacro05664, vmacro06877, vmacro11545, vmacro05299, vmacro06361, vmacro07744, vmacro18857, vmacro02876, vmacro14844, vmacro06711, vmacro03982, vmacro19278, vmacro03178, vmacro02647, vmacro14488, vmacro03708, vmacro03471, vmacro19276, vmacro23144, vmacro07335, vmacro07972, vmacro05247,
vmacro03469, vmacro21585, vmacro23532, vmacro10480, vmacro08262, vmacro22715, vmacro06963, vmacro06364, vmacro13286, vmacro22755, vmacro05560, vmacro08048, vmacro16910, vmacro00254, vmacro10854, vmacro11049, vmacro03623, vmacro14838, vmacro04574, vmacro05888, vmacro00382, vmacro12804, vmacro12898, vmacro13684, vmacro14836,
vmacro04293, vmacro23179, vmacro14849, vmacro01306, vmacro14837, vmacro07423, vmacro03983, vmacro09663, vmacro06365, vmacro09101, vmacro16989, vmacro02655, vmacro22884, vmacro07446, vmacro09725, vmacro14839, vmacro07922, vmacro21464, vmacro09723, vmacro09834, vmacro11996, vmacro14846, vmacro23183, vmacro09667, vmacro22096,
vmacro06934, vmacro03985, vmacro03468, vmacro01845, vmacro14487, vmacro06367, vmacro09665, vmacro21542, vmacro12657, vmacro10481, vmacro14046, vmacro19279, vmacro02877, vmacro04580, vmacro06366, vmacro19284, vmacro21473, vmacro08260, vmacro21672, vmacro03455, vmacro10412, vmacro22881, vmacro22877, vmacro01030, vmacro14835,
vmacro06933, vmacro13621, vmacro08456, vmacro13560, vmacro08466, vmacro02649, vmacro20752, vmacro14725, vmacro21572, vmacro02326, vmacro07334, vmacro01847, vmacro14047, vmacro03810, vmacro19283, vmacro00270, vmacro22452, vmacro04579, vmacro01301, vmacro16913, vmacro00638, vmacro17624, vmacro08457, vmacro23171, vmacro14843,
vmacro22838, vmacro16914, vmacro08463, vmacro17438, vmacro17965, vmacro07743
